Chorismate biosynthesis in Novosphingobium ginsenosidimutans

Class: Metabolic intermediate biosynthesis. Proteins placed by automatic annotation (unreviewed entries).

Sub-pathway: chorismate from D-erythrose 4-phosphate and phosphoenolpyruvate
Step 2 of 7: 3-dehydroquinate synthase (EC 4.2.3.4). Genes: aroB (FRF71_11485, A0A5B8S548)
  7-phospho-2-dehydro-3-deoxy-D-arabino-heptonate = 3-dehydroquinate + phosphate [RHEA:21968]
Step 3 of 7: 3-dehydroquinate dehydratase (EC 4.2.1.10). Genes: aroQ (FRF71_03080, A0A5B8S314)
  3-dehydroquinate = 3-dehydroshikimate + H2O [RHEA:21096]
Step 4 of 7: shikimate dehydrogenase (NADP(+)) (EC 1.1.1.25). Genes: aroE (FRF71_06110, A0A5B8S5P8)
  shikimate + NADP(+) = 3-dehydroshikimate + NADPH + H(+) [RHEA:17737]
Step 5 of 7: shikimate kinase (EC 2.7.1.71). Genes: aroK (FRF71_11490, A0A5B8S7P1)
  shikimate + ATP = 3-phosphoshikimate + ADP + H(+) [RHEA:13121]
Step 6 of 7: 3-phosphoshikimate 1-carboxyvinyltransferase (EC 2.5.1.19). Genes: aroA (FRF71_10340, A0A5B8SAG7)
  3-phosphoshikimate + phosphoenolpyruvate = 5-O-(1-carboxyvinyl)-3-phosphoshikimate + phosphate [RHEA:21256]
Step 7 of 7: chorismate synthase (EC 4.2.3.5). Genes: aroC (FRF71_03135, A0A5B8S321)
  5-O-(1-carboxyvinyl)-3-phosphoshikimate = chorismate + phosphate [RHEA:21020]
